One subsystem of Path2Models BMID000000142248, a genome-scale metabolic model of Dehalobacter sp. DCA: 17 reactions and 14 genes.
The model assigns no subsystems; reactions are grouped by the KEGG pathway of their KEGG reaction, so a group may be only a fragment of its pathway. Arrows are two-way because the pipeline did not curate directions.

1. 4-(2-carboxyphenyl)-4-oxobutanoyl-CoA dehydratase (cyclizing), EC 4.1.3.36
   H2O + 1,4-dihydroxy-2-naphthoyl-CoA(4-) <-> H(+) + 4-(2'-carboxyphenyl)-4-oxobutyryl-CoA  (intracellular)
   Genes: DHBDCA_p1035
   KEGG R07263

2. O-Succinylbenzoate:CoA ligase (AMP-forming), EC 6.2.1.26
   diphosphate(3-) + AMP + 4-(2'-carboxyphenyl)-4-oxobutyryl-CoA <-> CoA + 2-succinatobenzoate + ATP  (intracellular)
   Genes: DHBDCA_p1034
   KEGG R04030

3. (1R,6R)-6-hydroxy-2-succinylcyclohexa-2,4-diene-1-carboxylate hydrolyase (2-succinylbenzoate-forming), EC 4.2.1.113
   2-succinatobenzoate + H2O <-> (1R,6R)-2-(3-carboxylatopropanoyl)-6-hydroxycyclohexa-2,4-diene-1-carboxylate  (intracellular)
   Genes: DHBDCA_p1033
   KEGG R04031

4. 2-succinyl-6-hydroxy-2,4-cyclohexadiene-1-carboxylate synthase, EC 4.2.99.20
   (1R,6R)-2-(3-carboxylatopropanoyl)-6-hydroxycyclohexa-2,4-diene-1-carboxylate + pyruvate <-> 2-succinyl-5-enolpyruvyl-6-hydroxy-3-cyclohexene-1-carboxylate  (intracellular)
   Genes: DHBDCA_p1036
   KEGG R08166

5. 2-succinyl-5-enolpyruvyl-6-hydroxy-3-cyclohexene-1-carboxylate synthase, EC 2.2.1.9
   H(+) + 2-oxoglutarate + isochorismate(2-) <-> CO(2) + 2-succinyl-5-enolpyruvyl-6-hydroxy-3-cyclohexene-1-carboxylate  (intracellular)
   Genes: DHBDCA_p1037
   KEGG R08165

6. 4-hydroxy-3-polyprenylbenzoate carboxy-lyase, EC 4.1.1.-
   H(+) + 4-Hydroxy-3-polyprenylbenzoate <-> CO(2) + 2-Polyprenylphenol  (intracellular)
   Genes: DHBDCA_p1123
   KEGG R04985

7. 2-polyprenylphenol,NADPH:oxygen oxidoreductase (6-hydroxylating)
   H2O + NADP(+) + 2-Polyprenyl-6-hydroxyphenol <-> H(+) + dioxygen + 2-Polyprenylphenol + NADPH  (intracellular)
   Genes: DHBDCA_p1090 or DHBDCA_p1334
   KEGG R08768

8. R04987, EC 1.14.13.-
   3-(all-trans-octaprenyl)benzene-1,2-diol + H2O + NADP(+) <-> H(+) + 2-octaprenylphenol + dioxygen + NADPH  (intracellular)
   Genes: DHBDCA_p1090 or DHBDCA_p1334
   KEGG R04987

9. 3-octaprenyl-4-hydroxybenzoate carboxy-lyase, EC 4.1.1.-
   H(+) + 4-hydroxy-3-octaprenylbenzoate <-> CO(2) + 2-octaprenylphenol  (intracellular)
   Genes: DHBDCA_p1123
   KEGG R04986

10. all-trans-polyprenyl diphosphate:1,4-dihydroxy-2-naphthoate polyprenyltransferase, EC 2.5.1.74
   1,4-dihydroxy-2-naphthoate + all-trans-Octaprenyl diphosphate <-> diphosphate(3-) + CO(2) + 2-Demethylmenaquinone  (intracellular)
   Genes: DHBDCA_p2919
   KEGG R05617

11. S-adenosyl-L-methione:demethylmenaquinone methyltransferase, EC 2.1.1.163
   H(+) + S-adenosyl-L-homocysteine + Menaquinone <-> S-adenosyl-L-methionine + 2-Demethylmenaquinone  (intracellular)
   Genes: DHBDCA_p355
   KEGG R04993

12. R06859, EC 2.1.1.163
   H(+) + Phylloquinone + S-adenosyl-L-homocysteine <-> S-adenosyl-L-methionine + demethylphylloquinone  (intracellular)
   Genes: DHBDCA_p355
   KEGG R06859

13. R06858, EC 2.5.1.-
   1,4-dihydroxy-2-naphthoate + Phytyl diphosphate <-> diphosphate(3-) + CO(2) + demethylphylloquinone  (intracellular)
   Genes: DHBDCA_p2919
   KEGG R06858

14. R08774, EC 2.1.1.201
   S-adenosyl-L-homocysteine + 2-Polyprenyl-3-methyl-6-methoxy-1,4-benzoquinone <-> S-adenosyl-L-methionine + 2-Polyprenyl-6-methoxy-1,4-benzoquinone  (intracellular)
   Genes: DHBDCA_p355
   KEGG R08774

15. methyltransferase, EC 2.1.1.163, 2.1.1.201
   H(+) + S-adenosyl-L-homocysteine + 2-Octaprenyl-3-methyl-6-methoxy-1,4-benzoquinone <-> S-adenosyl-L-methionine + 6-methoxy-2-octaprenyl-1,4-benzoquinone  (intracellular)
   Genes: DHBDCA_p355
   KEGG R04990

16. chorismate hydroxymutase, EC 5.4.4.2, 5.4.99.6
   chorismate(2-) <-> isochorismate(2-)  (intracellular)
   Genes: DHBDCA_p1038
   KEGG R01717

17. L-tyrosine:2-oxoglutarate aminotransferase, EC 2.6.1.1, 2.6.1.5, 2.6.1.57, 2.6.1.9
   2-oxoglutarate + L-tyrosine zwitterion <-> 3-(4-hydroxyphenyl)pyruvate + L-glutamate  (intracellular)
   Genes: DHBDCA_p1842 or DHBDCA_p2754 or DHBDCA_p1421
   KEGG R00734

Genes: DHBDCA_p1036, DHBDCA_p1035, DHBDCA_p1034, DHBDCA_p1033, DHBDCA_p1037, DHBDCA_p1090, DHBDCA_p1334, DHBDCA_p1123, DHBDCA_p1038, DHBDCA_p355, DHBDCA_p2919, DHBDCA_p1842, DHBDCA_p2754, DHBDCA_p1421

Subsystem: Ubiquinone and other terpenoid-quinone biosynthesis